Aminoacyl-tRNA biosynthesis - Methanococcus maripaludis OS7
KEGG pathway mmao00970
Organism: Methanococcus maripaludis OS7 (Prokaryotes > Archaea > Methanobacteriota > Methanococcus)
Genes are placed on KEGG's reference pathway by orthology. The organism may not use every step.
Class: Genetic Information Processing > Translation

Reactions
* L-Tyrosine => L-Tyrosyl-tRNA(Tyr). ATP + L-Tyrosine + tRNA(Tyr) <=> AMP + Diphosphate + L-Tyrosyl-tRNA(Tyr) (R02918, EC 6.1.1.1). Catalysed by tyrosyl-tRNA synthetase: tyrS (MMOS7_02970).
* L-Alanine => L-Alanyl-tRNA. ATP + L-Alanine + tRNA(Ala) <=> AMP + Diphosphate + L-Alanyl-tRNA (R03038, EC 6.1.1.7). Catalysed by alanyl-tRNA synthetase: alaS (MMOS7_04120).
* L-Arginine => L-Arginyl-tRNA(Arg). ATP + L-Arginine + tRNA(Arg) <=> AMP + Diphosphate + L-Arginyl-tRNA(Arg) (R03646, EC 6.1.1.19). Catalysed by arginyl-tRNA synthetase: argS (MMOS7_11200).
* L-Aspartate => L-Aspartyl-tRNA(Asn). ATP + L-Aspartate + tRNA(Asn) <=> AMP + Diphosphate + L-Aspartyl-tRNA(Asn) (R03647, EC 6.1.1.23). Catalysed by nondiscriminating aspartyl-tRNA synthetase: aspS (MMOS7_17290).
* L-Asparaginyl-tRNA(Asn) => L-Aspartyl-tRNA(Asn). L-Asparaginyl-tRNA(Asn) + L-Glutamate + Orthophosphate + ADP <=> L-Aspartyl-tRNA(Asn) + L-Glutamine + ATP + H2O (R04212, EC 6.3.5.6). Catalysed by aspartyl-tRNA(Asn)/glutamyl-tRNA(Gln) amidotransferase subunit A: gatA (MMOS7_16180); aspartyl-tRNA(Asn)/glutamyl-tRNA(Gln) amidotransferase subunit B: gatB (MMOS7_10220); aspartyl-tRNA(Asn)/glutamyl-tRNA(Gln) amidotransferase subunit C: gatC (MMOS7_06180).
* L-Cysteine => L-Cysteinyl-tRNA(Cys). ATP + L-Cysteine + tRNA(Cys) <=> AMP + Diphosphate + L-Cysteinyl-tRNA(Cys) (R03650, EC 6.1.1.16). Catalysed by cysteinyl-tRNA synthetase: cysS (MMOS7_11690).
* Glutaminyl-tRNA => L-Glutamyl-tRNA(Gln). Glutaminyl-tRNA + L-Glutamate + Orthophosphate + ADP <=> L-Glutamyl-tRNA(Gln) + L-Glutamine + ATP + H2O (R03905, EC 6.3.5.7). Catalysed by aspartyl-tRNA(Asn)/glutamyl-tRNA(Gln) amidotransferase subunit A: gatA; aspartyl-tRNA(Asn)/glutamyl-tRNA(Gln) amidotransferase subunit B: gatB; aspartyl-tRNA(Asn)/glutamyl-tRNA(Gln) amidotransferase subunit C: gatC; glutamyl-tRNA(Gln) amidotransferase subunit E: gatE (MMOS7_13720); glutamyl-tRNA(Gln) amidotransferase subunit D: gatD (MMOS7_13730).
* Glycine => Glycyl-tRNA(Gly). ATP + Glycine + tRNA(Gly) <=> AMP + Diphosphate + Glycyl-tRNA(Gly) (R03654, EC 6.1.1.14). Catalysed by glycyl-tRNA synthetase: glyS (MMOS7_02450).
* L-Histidine => L-Histidyl-tRNA(His). ATP + L-Histidine + tRNA(His) <=> AMP + Diphosphate + L-Histidyl-tRNA(His) (R03655, EC 6.1.1.21). Catalysed by histidyl-tRNA synthetase: hisS (MMOS7_17270).
* L-Isoleucine => L-Isoleucyl-tRNA(Ile). ATP + L-Isoleucine + tRNA(Ile) <=> AMP + Diphosphate + L-Isoleucyl-tRNA(Ile) (R03656, EC 6.1.1.5). Catalysed by isoleucyl-tRNA synthetase: ileS (MMOS7_15810).
* L-Leucine => L-Leucyl-tRNA. ATP + L-Leucine + tRNA(Leu) <=> AMP + Diphosphate + L-Leucyl-tRNA (R03657, EC 6.1.1.4). Catalysed by leucyl-tRNA synthetase: leuS (MMOS7_07430).
* L-Lysine => L-Lysyl-tRNA. ATP + L-Lysine + tRNA(Lys) <=> AMP + Diphosphate + L-Lysyl-tRNA (R03658, EC 6.1.1.6). Catalysed by lysyl-tRNA synthetase, class I: lysS (MMOS7_14220).
* L-Methionine => L-Methionyl-tRNA. ATP + L-Methionine + tRNA(Met) <=> AMP + Diphosphate + L-Methionyl-tRNA (R03659, EC 6.1.1.10). Catalysed by methionyl-tRNA synthetase: metG (MMOS7_03610).
* L-Phenylalanine => L-Phenylalanyl-tRNA(Phe). ATP + L-Phenylalanine + tRNA(Phe) <=> AMP + Diphosphate + L-Phenylalanyl-tRNA(Phe) (R03660, EC 6.1.1.20). Catalysed by phenylalanyl-tRNA synthetase alpha chain: pheS (MMOS7_16020); phenylalanyl-tRNA synthetase beta chain: pheT (MMOS7_13630).
* L-Proline => L-Prolyl-tRNA(Pro). ATP + L-Proline + tRNA(Pro) <=> AMP + Diphosphate + L-Prolyl-tRNA(Pro) (R03661, EC 6.1.1.15). Catalysed by prolyl-tRNA synthetase: proS (MMOS7_07420).
* L-Serine => L-Seryl-tRNA(Ser). ATP + L-Serine + tRNA(Ser) <=> AMP + Diphosphate + L-Seryl-tRNA(Ser) (R03662, EC 6.1.1.11). Catalysed by seryl-tRNA synthetase: serS (MMOS7_09530).
* L-Threonine => L-Threonyl-tRNA(Thr). ATP + L-Threonine + tRNA(Thr) <=> AMP + Diphosphate + L-Threonyl-tRNA(Thr) (R03663, EC 6.1.1.3). Catalysed by threonyl-tRNA synthetase: thrS (MMOS7_04290).
* L-Tryptophan => L-Tryptophanyl-tRNA(Trp). ATP + L-Tryptophan + tRNA(Trp) <=> AMP + Diphosphate + L-Tryptophanyl-tRNA(Trp) (R03664, EC 6.1.1.2). Catalysed by tryptophanyl-tRNA synthetase: trpS (MMOS7_17040).
* L-Valine => L-Valyl-tRNA(Val). ATP + L-Valine + tRNA(Val) <=> AMP + Diphosphate + L-Valyl-tRNA(Val) (R03665, EC 6.1.1.9). Catalysed by valyl-tRNA synthetase: valS (MMOS7_06270).
* L-Aspartate => L-Aspartyl-tRNA(Asp). tRNA(Asp) + L-Aspartate + ATP <=> L-Aspartyl-tRNA(Asp) + Diphosphate + AMP (R05577, EC 6.1.1.23). Catalysed by nondiscriminating aspartyl-tRNA synthetase: aspS.
* L-Glutamate => L-Glutamyl-tRNA(Glu). tRNA(Glu) + L-Glutamate + ATP <=> L-Glutamyl-tRNA(Glu) + Diphosphate + AMP (R05578, EC 6.1.1.17). Catalysed by glutamyl-tRNA synthetase: gltX (MMOS7_11050).
* L-Serine => L-Seryl-tRNA(Sec). ATP + L-Serine + tRNA(Sec) <=> AMP + Diphosphate + L-Seryl-tRNA(Sec) (R08218, EC 6.1.1.11). Catalysed by seryl-tRNA synthetase: serS.
* L-Seryl-tRNA(Sec) => L-Selenocysteinyl-tRNA(Sec). L-Seryl-tRNA(Sec) + Selenophosphoric acid <=> L-Selenocysteinyl-tRNA(Sec) + Orthophosphate (R08219, EC 2.9.1.1). Catalysed by L-seryl-tRNA(Ser) seleniumtransferase: MMOS7_00020.
* L-Seryl-tRNA(Sec) => O-Phosphoseryl-tRNA(Sec). L-Seryl-tRNA(Sec) + ATP <=> O-Phosphoseryl-tRNA(Sec) + ADP (R08223, EC 2.7.1.164). Catalysed by O-phosphoseryl-tRNA(Sec) kinase: pstK (MMOS7_15960).
* O-Phosphoseryl-tRNA(Sec) => L-Selenocysteinyl-tRNA(Sec). O-Phosphoseryl-tRNA(Sec) + Selenophosphoric acid + H2O <=> L-Selenocysteinyl-tRNA(Sec) + 2 Orthophosphate (R08224, EC 2.9.1.2). Catalysed by O-phospho-L-seryl-tRNASec:L-selenocysteinyl-tRNA synthase: spcS (MMOS7_06390).
* O-Phospho-L-serine => O-Phosphoseryl-tRNA(Cys). O-Phospho-L-serine + tRNA(Cys) + ATP <=> O-Phosphoseryl-tRNA(Cys) + Diphosphate + AMP (R08576, EC 6.1.1.27). Catalysed by O-phosphoseryl-tRNA synthetase: sepS (MMOS7_07340).
* O-Phosphoseryl-tRNA(Cys) => L-Cysteinyl-tRNA(Cys). O-Phosphoseryl-tRNA(Cys) + Hydrogen sulfide <=> L-Cysteinyl-tRNA(Cys) + Orthophosphate (R08577, EC 2.5.1.73). Catalysed by Sep-tRNA:Cys-tRNA synthetase: pscS (MMOS7_13480).

Other genes on the map
* MMOS7_t0010: tRNA-Ala [K14218]
* MMOS7_t0190: tRNA-Ala [K14218]
* MMOS7_t0120: tRNA-Arg [K14219]
* MMOS7_t0170: tRNA-Arg [K14219]
* MMOS7_t0200: tRNA-Arg [K14219]
* MMOS7_t0340: tRNA-Asn [K14220]
* MMOS7_t0080: tRNA-Asp [K14221]
* MMOS7_t0100: tRNA-Asp [K14221]
* MMOS7_t0230: tRNA-Cys [K14222]
* MMOS7_t0030: tRNA-Gln [K14223]
* MMOS7_t0130: tRNA-Glu [K14224]
* MMOS7_t0320: tRNA-Glu [K14224]
* MMOS7_t0210: tRNA-Gly [K14225]
* MMOS7_t0220: tRNA-Gly [K14225]
* MMOS7_t0300: tRNA-His [K14226]
* MMOS7_t0270: tRNA-Ile [K14227]
* MMOS7_t0110: tRNA-Leu [K14228]
* MMOS7_t0280: tRNA-Leu [K14228]
* MMOS7_t0310: tRNA-Leu [K14228]
* MMOS7_t0070: tRNA-Lys [K14229]
* MMOS7_t0090: tRNA-Lys [K14229]
* MMOS7_t0150: tRNA-Met [K14230]
* MMOS7_t0290: tRNA-Met [K14230]
* MMOS7_t0330: tRNA-Met [K14230]
* MMOS7_t0350: tRNA-Phe [K14231]
* MMOS7_t0050: tRNA-Pro [K14232]
* MMOS7_t0250: tRNA-Pro [K14232]
* MMOS7_t0160: tRNA-Ser [K14233]
* MMOS7_t0180: tRNA-Ser [K14233]
* MMOS7_t0240: tRNA-Ser [K14233]
* MMOS7_t0020: tRNA-Thr [K14234]
* MMOS7_t0040: tRNA-Thr [K14234]
* MMOS7_t0360: tRNA-Trp [K14235]
* MMOS7_t0060: tRNA-Tyr [K14236]
* MMOS7_t0140: tRNA-Val [K14237]
* MMOS7_t0260: tRNA-Val [K14237]
* MMOS7_t0370: tRNA-Sec [K14238]
